Glycolysis / Gluconeogenesis - Serratia plymuthica AS9
KEGG pathway srr00010
Organism: Serratia plymuthica AS9 (Prokaryotes > Bacteria > Enterobacteria > Serratia)
Projected from a reference pathway through KEGG orthologs, so not all of it need apply to this organism.
Class: Metabolism > Carbohydrate metabolism

Glycolysis (Embden-Meyerhof pathway), glucose => pyruvate (module M00001, complete in this genome)
1) alpha-D-Glucose => alpha-D-Glucose 6-phosphate. ATP + alpha-D-Glucose <=> ADP + alpha-D-Glucose 6-phosphate (R01786, EC 2.7.1.2). Catalysed by glucokinase: SerAS9_3600.
2) alpha-D-Glucose 6-phosphate <=> D-Fructose 6-phosphate (R13199, EC 5.3.1.9). Catalysed by glucose-6-phosphate isomerase: SerAS9_4579.
3) D-Fructose 6-phosphate => D-Fructose 1,6-bisphosphate. ATP + D-Fructose 6-phosphate <=> ADP + D-Fructose 1,6-bisphosphate (R00756, EC 2.7.1.11). Catalysed by 6-phosphofructokinase 1: SerAS9_2212, SerAS9_4903.
4) D-Fructose 1,6-bisphosphate <=> Glycerone phosphate + D-Glyceraldehyde 3-phosphate (R01068, EC 4.1.2.13). Catalysed by fructose-bisphosphate aldolase, class II: SerAS9_0955, SerAS9_4151, SerAS9_2209; fructose-bisphosphate aldolase, class I: SerAS9_3774.
5) Glycerone phosphate <=> D-Glyceraldehyde 3-phosphate. D-Glyceraldehyde 3-phosphate <=> Glycerone phosphate (R01015, EC 5.3.1.1). Catalysed by triosephosphate isomerase (TIM): SerAS9_4901.
6) D-Glyceraldehyde 3-phosphate <=> 3-Phospho-D-glyceroyl phosphate. D-Glyceraldehyde 3-phosphate + Orthophosphate + NAD+ <=> 3-Phospho-D-glyceroyl phosphate + NADH + H+ (R01061, EC 1.2.1.12). Catalysed by glyceraldehyde 3-phosphate dehydrogenase (phosphorylating): SerAS9_3205, SerAS9_2759.
7) 3-Phospho-D-glyceroyl phosphate <=> 3-Phospho-D-glycerate. ATP + 3-Phospho-D-glycerate <=> ADP + 3-Phospho-D-glyceroyl phosphate (R01512, EC 2.7.2.3). Catalysed by phosphoglycerate kinase: SerAS9_4152.
8) 3-Phospho-D-glycerate <=> 2-Phospho-D-glycerate. 2-Phospho-D-glycerate <=> 3-Phospho-D-glycerate (R01518, EC 5.4.2.11, 5.4.2.12). Catalysed by 2,3-bisphosphoglycerate-dependent phosphoglycerate mutase: SerAS9_1261; 2,3-bisphosphoglycerate-independent phosphoglycerate mutase: SerAS9_4916; 2,3-bisphosphoglycerate-dependent phosphoglycerate mutase: SerAS9_0618.
9) 2-Phospho-D-glycerate <=> Phosphoenolpyruvate. 2-Phospho-D-glycerate <=> Phosphoenolpyruvate + H2O (R00658, EC 4.2.1.11). Catalysed by enolase 1/2/3: SerAS9_0730.
10) Phosphoenolpyruvate => Pyruvate. ATP + Pyruvate <=> ADP + Phosphoenolpyruvate (R00200, EC 2.7.1.40). Catalysed by pyruvate kinase: SerAS9_2129, SerAS9_2862.

Gluconeogenesis, oxaloacetate => fructose-6P (module M00003, complete in this genome)
1) Oxaloacetate => Phosphoenolpyruvate. ATP + Oxaloacetate <=> ADP + Phosphoenolpyruvate + CO2 (R00341, EC 4.1.1.49). Catalysed by phosphoenolpyruvate carboxykinase (ATP): SerAS9_4709, SerAS9_2039.
2) Phosphoenolpyruvate <=> 2-Phospho-D-glycerate. Reaction R00658 (SerAS9_0730), as in step 9 of module M00001.
3) 2-Phospho-D-glycerate <=> 3-Phospho-D-glycerate. Reaction R01518 (SerAS9_1261, SerAS9_4916, SerAS9_0618), as in step 8 of module M00001.
4) 3-Phospho-D-glycerate <=> 3-Phospho-D-glyceroyl phosphate. Reaction R01512 (SerAS9_4152), as in step 7 of module M00001.
5) 3-Phospho-D-glyceroyl phosphate <=> D-Glyceraldehyde 3-phosphate. Reaction R01061 (SerAS9_3205, SerAS9_2759), as in step 6 of module M00001.
6) D-Glyceraldehyde 3-phosphate <=> Glycerone phosphate. Reaction R01015 (SerAS9_4901), as in step 5 of module M00001.
7) Glycerone phosphate + D-Glyceraldehyde 3-phosphate <=> D-Fructose 1,6-bisphosphate. Reaction R01068 (SerAS9_0955, SerAS9_4151, SerAS9_2209, SerAS9_3774), as in step 4 of module M00001.
8) D-Fructose 1,6-bisphosphate => D-Fructose 6-phosphate. D-Fructose 1,6-bisphosphate + H2O <=> D-Fructose 6-phosphate + Orthophosphate (R00762, EC 3.1.3.11). Catalysed by fructose-1,6-bisphosphatase II: SerAS9_4895; fructose-1,6-bisphosphatase I: SerAS9_0404.

Pyruvate oxidation, pyruvate => acetyl-CoA (module M00307, complete in this genome)
1) Pyruvate + Thiamin diphosphate => 2-(alpha-Hydroxyethyl)thiamine diphosphate. Pyruvate + Thiamin diphosphate <=> 2-(alpha-Hydroxyethyl)thiamine diphosphate + CO2 (R00014, EC 1.2.4.1). Catalysed by pyruvate dehydrogenase E1 component: SerAS9_2419, SerAS9_4214.
2) 2-(alpha-Hydroxyethyl)thiamine diphosphate + Enzyme N6-(lipoyl)lysine <=> [Dihydrolipoyllysine-residue acetyltransferase] S-acetyldihydrolipoyllysine + Thiamin diphosphate (R03270, EC 1.2.4.1). Catalysed by pyruvate dehydrogenase E1 component: SerAS9_2419, SerAS9_4214.
3) [Dihydrolipoyllysine-residue acetyltransferase] S-acetyldihydrolipoyllysine <=> Acetyl-CoA + Enzyme N6-(dihydrolipoyl)lysine. Acetyl-CoA + Enzyme N6-(dihydrolipoyl)lysine <=> CoA + [Dihydrolipoyllysine-residue acetyltransferase] S-acetyldihydrolipoyllysine (R02569, EC 2.3.1.12). Catalysed by pyruvate dehydrogenase E2 component (dihydrolipoyllysine-residue acetyltransferase): SerAS9_2418, SerAS9_3301, SerAS9_4213.
* Alternative to steps 1-3: Pyruvate => Acetyl-CoA. Pyruvate + CoA + NAD+ <=> Acetyl-CoA + CO2 + NADH + H+ (R00209, EC 1.2.1.104). Catalysed by pyruvate dehydrogenase E1 component: SerAS9_2419, SerAS9_4214; dihydrolipoyl dehydrogenase: SerAS9_3300, SerAS9_4212, SerAS9_4871; pyruvate dehydrogenase E2 component (dihydrolipoyllysine-residue acetyltransferase): SerAS9_2418, SerAS9_3301, SerAS9_4213. Alternatively: 2 Reduced ferredoxin + Acetyl-CoA + CO2 + 2 H+ <=> 2 Oxidized ferredoxin + Pyruvate + CoA (R01196, EC 1.2.7.1). Catalysed by pyruvate-ferredoxin/flavodoxin oxidoreductase: SerAS9_2599. Alternatively: Pyruvate + CoA + Oxidized flavodoxin <=> Acetyl-CoA + CO2 + Reduced flavodoxin (R10866, EC 1.2.8.1). Catalysed by pyruvate-ferredoxin/flavodoxin oxidoreductase: SerAS9_2599.
4) Enzyme N6-(dihydrolipoyl)lysine <=> Enzyme N6-(lipoyl)lysine. Enzyme N6-(dihydrolipoyl)lysine + NAD+ <=> Enzyme N6-(lipoyl)lysine + NADH + H+ (R07618, EC 1.8.1.4). Catalysed by dihydrolipoyl dehydrogenase: SerAS9_3300, SerAS9_4212, SerAS9_4871.

Further reactions
* alpha-D-Glucose <=> beta-D-Glucose (R01602, EC 5.1.3.3). Catalysed by aldose 1-epimerase: SerAS9_1263.
* beta-D-Glucose => beta-D-Glucose 6-phosphate. ATP + beta-D-Glucose <=> ADP + beta-D-Glucose 6-phosphate (R01600, EC 2.7.1.2). Catalysed by glucokinase: SerAS9_3600.
* alpha-D-Glucose 6-phosphate <=> beta-D-Glucose 6-phosphate (R02739, EC 5.1.3.15, 5.3.1.9). Catalysed by glucose-6-phosphate 1-epimerase: SerAS9_2760; glucose-6-phosphate isomerase: SerAS9_4579.
* alpha-D-Glucose 6-phosphate <=> beta-D-Fructose 6-phosphate (R02740, EC 5.3.1.9). Catalysed by glucose-6-phosphate isomerase: SerAS9_4579.
* Pyruvate <=> Phosphoenolpyruvate. ATP + Pyruvate + H2O <=> AMP + Phosphoenolpyruvate + Orthophosphate (R00199, EC 2.7.9.2). Catalysed by pyruvate, water dikinase: SerAS9_2116.
* Acetate => Acetyl-CoA. ATP + Acetate + CoA <=> AMP + Diphosphate + Acetyl-CoA (R00235, EC 6.2.1.1). Catalysed by acetyl-CoA synthetase: SerAS9_0259.
* Acetaldehyde <=> Acetate. Acetaldehyde + NADP+ + H2O <=> Acetate + NADPH + H+ (R00711, EC 1.2.1.-). Catalysed by aldehyde dehydrogenase: SerAS9_2384.
* Ethanol <=> Acetaldehyde. Ethanol + NADP+ <=> Acetaldehyde + NADPH + H+ (R00746, EC 1.1.1.2). Catalysed by alcohol dehydrogenase (NADP+): SerAS9_4544.
* Ethanol <=> Acetaldehyde. Ethanol + NAD+ <=> Acetaldehyde + NADH + H+ (R00754, EC 1.1.1.1). Catalysed by S-(hydroxymethyl)glutathione dehydrogenase / alcohol dehydrogenase: SerAS9_1526; acetaldehyde dehydrogenase / alcohol dehydrogenase: SerAS9_2734; alcohol dehydrogenase, propanol-preferring: SerAS9_2383.
* D-Glucose 1-phosphate => alpha-D-Glucose. D-Glucose 1-phosphate + H2O <=> alpha-D-Glucose + Orthophosphate (R00947, EC 3.1.3.10). Catalysed by glucose-1-phosphatase: SerAS9_3288; glucose-1-phosphatase: SerAS9_4964.
* D-Glucose 1-phosphate <=> alpha-D-Glucose 6-phosphate (R00959, EC 5.4.2.2). Catalysed by phosphoglucomutase: SerAS9_1214.
* D-Glucose => alpha-D-Glucose 6-phosphate. Protein N(pi)-phospho-L-histidine + D-Glucose <=> Protein histidine + alpha-D-Glucose 6-phosphate (R02738, EC 2.7.1.199). Catalysed by sugar PTS system EIIA component: SerAS9_3641; glucose PTS system EIICB or EIICBA component: SerAS9_1860; maltose/glucose PTS system EIICB component: SerAS9_2217, SerAS9_3820.
* Salicin => Salicin 6-phosphate. Protein N(pi)-phospho-L-histidine + Salicin <=> Protein histidine + Salicin 6-phosphate (R04394, EC 2.7.1.-). Catalysed by beta-glucoside (arbutin/salicin/cellobiose) PTS system EIICB component: SerAS9_0513; sugar PTS system EIIA component: SerAS9_3641.
* Salicin 6-phosphate => beta-D-Glucose 6-phosphate. Salicin 6-phosphate + H2O <=> Salicyl alcohol + beta-D-Glucose 6-phosphate (R05134, EC 3.2.1.86). Catalysed by 6-phospho-beta-glucosidase: SerAS9_4683; 6-phospho-beta-glucosidase: SerAS9_0512, SerAS9_0089, SerAS9_2412, SerAS9_2482, SerAS9_0760, SerAS9_2282.
* Arbutin => Arbutin 6-phosphate. Protein N(pi)-phospho-L-histidine + Arbutin <=> Protein histidine + Arbutin 6-phosphate (R05132, EC 2.7.1.-). Catalysed by beta-glucoside (arbutin/salicin/cellobiose) PTS system EIICB component: SerAS9_0513; sugar PTS system EIIA component: SerAS9_3641.
* Arbutin 6-phosphate => beta-D-Glucose 6-phosphate. Arbutin 6-phosphate + H2O <=> Hydroquinone + beta-D-Glucose 6-phosphate (R05133, EC 3.2.1.86). Catalysed by 6-phospho-beta-glucosidase: SerAS9_4683; 6-phospho-beta-glucosidase: SerAS9_0512, SerAS9_0089, SerAS9_2412, SerAS9_2482, SerAS9_0760, SerAS9_2282.
* Ethanol => Acetaldehyde. Ethanol + Ubiquinone <=> Acetaldehyde + Ubiquinol (R09479, EC 1.1.5.5). Catalysed by alcohol dehydrogenase (quinone), cytochrome c subunit: SerAS9_2078.

Modules complete in this genome
* Glycolysis, core module involving three-carbon compounds (M00002)
* Gluconeogenesis, oxaloacetate => fructose-6P (M00003)
* Glycolysis (Embden-Meyerhof pathway), glucose => pyruvate (M00001)
* Pyruvate oxidation, pyruvate => acetyl-CoA (M00307)
